IMP biosynthesis via salvage pathway in Actinopolyspora alba

Class: Purine metabolism. Proteins placed by automatic annotation (unreviewed entries).

Sub-pathway: IMP from hypoxanthine
Step 1 of 1: hypoxanthine phosphoribosyltransferase (EC 2.4.2.8). Genes: SAMN04487819_104331 (A0A1I1VYQ1)
  IMP + diphosphate = hypoxanthine + 5-phospho-alpha-D-ribose 1-diphosphate [RHEA:17973]
  GMP + diphosphate = guanine + 5-phospho-alpha-D-ribose 1-diphosphate [RHEA:25424]
